Organism: Wansuia hejianensis NSJ-29, genome GCF_014337215.1 (Clostridia); 8 of 10 orthologous groups of one pathway present.

- PyrB, Asparta (COG0540; Hte carbamoyltransferase, catalytic subunit): H9Q79_RS03525 (WP_249329205.1, 306 aa)
- AllB, Dihydroorotase (COG0044; EC 3.5.2.3): H9Q79_RS01480 (WP_118646173.1, 432 aa), H9Q79_RS07465 (WP_118645602.1, 461 aa)
  (S)-dihydroorotate + H2O = N-carbamoyl-L-aspartate + H(+)
- PyrD, Dihydroorotate dehydrogenase (COG0167; EC 1.3.5.2): H9Q79_RS01495 (WP_118646198.1, 300 aa)
  (S)-dihydroorotate + a quinone = orotate + a quinol
- PyrE, Orotate phosphoribosyltransferase (COG0461; EC 2.4.2.10): H9Q79_RS01510 (WP_249329065.1, 231 aa)
  orotidine 5'-phosphate + diphosphate = orotate + 5-phospho-alpha-D-ribose 1-diphosphate
- PyrF, Orotidine-5'-phosphate decarboxylase (COG0284; EC 4.1.1.23): H9Q79_RS01485 (WP_249329063.1, 309 aa)
  orotidine 5'-phosphate + H(+) = UMP + CO2
- Adk, Adenylate kinase (COG0563; EC 2.7.4.3): H9Q79_RS08990 (WP_118643459.1, 214 aa)
  AMP + ATP = 2 ADP
- PyrH, Uridylate kinase (COG0528; EC 2.7.4.22): H9Q79_RS05545 (WP_118643586.1, 232 aa)
  UMP + ATP = UDP + ADP
- PyrG, CTP synthase (UTP-ammonia lyase) (COG0504; EC 6.3.4.2): H9Q79_RS04285 (WP_118642756.1, 541 aa)
  UTP + L-glutamine + ATP + H2O = CTP + L-glutamate + ADP + phosphate + 2 H(+)
Not found in this genome: PyrC (COG0418), Ndk (COG0105)

Pathway or system: Pyrimidine biosynthesis.
